Alanine, aspartate and glutamate metabolism - Herbaspirillum seropedicae SmR1
KEGG pathway hse00250
Organism: Herbaspirillum seropedicae SmR1 (Prokaryotes > Bacteria > Betaproteobacteria > Herbaspirillum)
Projected from a reference pathway through KEGG orthologs, so not all of it need apply to this organism.
Class: Metabolism > Amino acid metabolism

GABA (gamma-Aminobutyrate) shunt (module M00027, partly present):
Step 1: L-Glutamate => 4-Aminobutanoate. Reaction R00261. No gene is listed for this step.
Step 2: 4-Aminobutanoate <=> Succinate semialdehyde. 4-Aminobutanoate + 2-Oxoglutarate <=> Succinate semialdehyde + L-Glutamate (R01648, EC 2.6.1.19). Catalysed by 4-aminobutyrate aminotransferase: goaG (Hsero_1082), gabT (Hsero_3942). Alternatively: 4-Aminobutanoate + Pyruvate <=> Succinate semialdehyde + L-Alanine (R10178, EC 2.6.1.96). Catalysed by 4-aminobutyrate---pyruvate transaminase: Hsero_1123.
Step 3: Succinate semialdehyde => Succinate. Succinate semialdehyde + NAD+ + H2O <=> Succinate + NADH + H+ (R00713, EC 1.2.1.16). Catalysed by succinate-semialdehyde dehydrogenase / glutarate-semialdehyde dehydrogenase: gabD1 (Hsero_1077), Hsero_3944, gabD2 (Hsero_1125), Hsero_1440. Alternatively: Succinate semialdehyde + NADP+ + H2O <=> Succinate + NADPH + H+ (R00714, EC 1.2.1.16, 1.2.1.79). Catalysed by succinate-semialdehyde dehydrogenase / glutarate-semialdehyde dehydrogenase: gabD1, Hsero_3944, gabD2, Hsero_1440.

Further reactions:
  L-Glutamate <=> Ammonia + 2-Oxoglutarate. L-Glutamate + NAD+ + H2O <=> 2-Oxoglutarate + Ammonia + NADH + H+ (R00243, EC 1.4.1.3). Catalysed by glutamate dehydrogenase (NAD(P)+): gdhA (Hsero_3858).
  L-Glutamate <=> Ammonia + 2-Oxoglutarate. L-Glutamate + NADP+ + H2O <=> 2-Oxoglutarate + Ammonia + NADPH + H+ (R00248, EC 1.4.1.13, 1.4.1.3). Catalysed by glutamate dehydrogenase (NAD(P)+): gdhA; glutamate synthase (NADPH) large chain: gltB (Hsero_3924); glutamate synthase (NADPH) small chain: gltD (Hsero_3923).
  L-Glutamine + 2-Oxoglutarate => L-Glutamate. 2 L-Glutamate + NADP+ <=> L-Glutamine + 2-Oxoglutarate + NADPH + H+ (R00114, EC 1.4.1.13). Catalysed by glutamate synthase (NADPH) large chain: gltB; glutamate synthase (NADPH) small chain: gltD.
  L-Glutamine => Ammonia + L-Glutamate. L-Glutamine + H2O <=> L-Glutamate + Ammonia (R00256, EC 3.5.1.2, 3.5.1.38, 6.3.5.5). Catalysed by glutaminase: glsA (Hsero_0827); carbamoyl-phosphate synthase large subunit: carB (Hsero_1379); carbamoyl-phosphate synthase small subunit: carA (Hsero_1378); glutamin-(asparagin-)ase: ansB (Hsero_1444).
  L-Glutamine => Carbamoyl phosphate. 2 ATP + L-Glutamine + HCO3- + H2O <=> 2 ADP + Orthophosphate + L-Glutamate + Carbamoyl phosphate (R00575, EC 6.3.5.5). Catalysed by carbamoyl-phosphate synthase large subunit: carB; carbamoyl-phosphate synthase small subunit: carA.
  L-Glutamine => D-Glucosamine 6-phosphate. L-Glutamine + D-Fructose 6-phosphate <=> L-Glutamate + D-Glucosamine 6-phosphate (R00768, EC 2.6.1.16). Catalysed by glutamine---fructose-6-phosphate transaminase (isomerizing): glmS (Hsero_4556), glmS (Hsero_4426).
  L-Glutamine => 5-Phosphoribosylamine. 5-Phosphoribosylamine + Diphosphate + L-Glutamate <=> L-Glutamine + 5-Phospho-alpha-D-ribose 1-diphosphate + H2O (R01072, EC 2.4.2.14). Catalysed by amidophosphoribosyltransferase: purF (Hsero_3286).
  (S)-1-Pyrroline-5-carboxylate <=> L-Glutamate. (S)-1-Pyrroline-5-carboxylate + NAD+ + 2 H2O <=> L-Glutamate + NADH + H+ (R00707, EC 1.2.1.88). Catalysed by RHH-type transcriptional regulator, proline utilization regulon repressor / proline dehydrogenase / delta 1-pyrroline-5-carboxylate dehydrogenase: putA (Hsero_0181).
  (S)-1-Pyrroline-5-carboxylate <=> L-Glutamate. (S)-1-Pyrroline-5-carboxylate + NADP+ + 2 H2O <=> L-Glutamate + NADPH + H+ (R00708, EC 1.2.1.88). Catalysed by RHH-type transcriptional regulator, proline utilization regulon repressor / proline dehydrogenase / delta 1-pyrroline-5-carboxylate dehydrogenase: putA.
  L-Alanine <=> Pyruvate. L-Alanine + 2-Oxoglutarate <=> Pyruvate + L-Glutamate (R00258, EC 2.6.1.2). Catalysed by alanine-synthesizing transaminase: aspC (Hsero_2093).
  L-Aspartate => Oxaloacetate. L-Aspartate + H2O + Oxygen <=> Oxaloacetate + Ammonia + Hydrogen peroxide (R00357, EC 1.4.3.16). Catalysed by L-aspartate oxidase: nadB (Hsero_2220).
  L-Asparagine => L-Aspartate. L-Asparagine + H2O <=> L-Aspartate + Ammonia (R00485, EC 3.5.1.1, 3.5.1.38). Catalysed by L-asparaginase: ansB (Hsero_3932), ansA (Hsero_4316); glutamin-(asparagin-)ase: ansB; L-asparaginase / beta-aspartyl-peptidase: Hsero_1841.
  L-Aspartate <=> L-Asparagine. ATP + L-Aspartate + L-Glutamine + H2O <=> AMP + Diphosphate + L-Asparagine + L-Glutamate (R00578, EC 6.3.5.4). Catalysed by asparagine synthase (glutamine-hydrolysing): asnB (Hsero_4200), asnB (Hsero_2749), asnB (Hsero_4212), asnB (Hsero_4215).
  L-Aspartate => N6-(1,2-Dicarboxyethyl)-AMP. GTP + IMP + L-Aspartate <=> GDP + Orthophosphate + N6-(1,2-Dicarboxyethyl)-AMP (R01135, EC 6.3.4.4). Catalysed by adenylosuccinate synthase: purA (Hsero_2943).
  N6-(1,2-Dicarboxyethyl)-AMP => Fumarate. N6-(1,2-Dicarboxyethyl)-AMP <=> Fumarate + AMP (R01083, EC 4.3.2.2). Catalysed by adenylosuccinate lyase: purB (Hsero_0686).
  L-Aspartate => N-Carbamoyl-L-aspartate. Carbamoyl phosphate + L-Aspartate <=> Orthophosphate + N-Carbamoyl-L-aspartate (R01397, EC 2.1.3.2). Catalysed by aspartate carbamoyltransferase catalytic subunit: pyrB (Hsero_0467).
  L-Aspartate => N-(L-Arginino)succinate. ATP + L-Citrulline + L-Aspartate <=> AMP + Diphosphate + N-(L-Arginino)succinate (R01954, EC 6.3.4.5). Catalysed by argininosuccinate synthase: argG (Hsero_1428).
  N-(L-Arginino)succinate => Fumarate. N-(L-Arginino)succinate <=> Fumarate + L-Arginine (R01086, EC 4.3.2.1). Catalysed by argininosuccinate lyase: argH (Hsero_2929).
